# Terpenoid backbone biosynthesis - Sphingobacterium zhuxiongii
KEGG pathway sphe00900
Organism: Sphingobacterium zhuxiongii (Prokaryotes > Bacteria > Bacteroidota > Sphingobacterium)
Derived from the reference map by orthology, which does not show that the pathway is active here.
Class: Metabolism > Metabolism of terpenoids and polyketides

Terpenoids, also known as isoprenoids, are a large class of natural products consisting of isoprene (C5) units. There are two biosynthetic pathways, the mevalonate pathway and the non-mevalonate pathway or the MEP/DOXP pathway, for the terpenoid building blocks: isopentenyl diphosphate (IPP) and dimethylallyl diphosphate (DMAPP). The action of prenyltransferases then generates higher-order building blocks: geranyl diphosphate (GPP), farsenyl diphosphate (FPP), and geranylgeranyl diphosphate (GGPP), which are the precursors of monoterpenoids (C10), sesquiterpenoids (C15), and diterpenoids (C20), respectively. Condensation of these building blocks gives rise to the precursors of sterols (C30) and carotenoids (C40). The MEP/DOXP pathway is absent in higher animals and fungi, but in green plants the MEP/DOXP and mevalonate pathways co-exist in separate cellular compartments. The MEP/DOXP pathway, operating in the plastids, is responsible for the formation of essential oil monoterpenes and linalyl acetate, some sesquiterpenes, diterpenes, and carotenoids and phytol. The mevalonate pathway, operating in the cytosol, gives rise to triterpenes, sterols, and most sesquiterpenes.

## C5 isoprenoid biosynthesis, non-mevalonate pathway (module M00096, complete in this genome)
1. D-Glyceraldehyde 3-phosphate + Pyruvate <=> 1-Deoxy-D-xylulose 5-phosphate. Pyruvate + D-Glyceraldehyde 3-phosphate <=> 1-Deoxy-D-xylulose 5-phosphate + CO2 (R05636, EC 2.2.1.7). Catalysed by 1-deoxy-D-xylulose-5-phosphate synthase: GFH32_18160.
2. 1-Deoxy-D-xylulose 5-phosphate => 2-C-Methyl-D-erythritol 4-phosphate. 2-C-Methyl-D-erythritol 4-phosphate + NADP+ <=> 1-Deoxy-D-xylulose 5-phosphate + NADPH + H+ (R05688, EC 1.1.1.267). Catalysed by 1-deoxy-D-xylulose-5-phosphate reductoisomerase: GFH32_13390.
3. 2-C-Methyl-D-erythritol 4-phosphate => 4-(Cytidine 5'-diphospho)-2-C-methyl-D-erythritol. 2-C-Methyl-D-erythritol 4-phosphate + CTP <=> 4-(Cytidine 5'-diphospho)-2-C-methyl-D-erythritol + Diphosphate (R05633, EC 2.7.7.60). Catalysed by 2-C-methyl-D-erythritol 4-phosphate cytidylyltransferase: GFH32_06435.
4. 4-(Cytidine 5'-diphospho)-2-C-methyl-D-erythritol => 2-Phospho-4-(cytidine 5'-diphospho)-2-C-methyl-D-erythritol. 4-(Cytidine 5'-diphospho)-2-C-methyl-D-erythritol + ATP <=> 2-Phospho-4-(cytidine 5'-diphospho)-2-C-methyl-D-erythritol + ADP (R05634, EC 2.7.1.148). Catalysed by 4-diphosphocytidyl-2-C-methyl-D-erythritol kinase: GFH32_10020.
5. 2-Phospho-4-(cytidine 5'-diphospho)-2-C-methyl-D-erythritol => 2-C-Methyl-D-erythritol 2,4-cyclodiphosphate. 2-Phospho-4-(cytidine 5'-diphospho)-2-C-methyl-D-erythritol <=> 2-C-Methyl-D-erythritol 2,4-cyclodiphosphate + CMP (R05637, EC 4.6.1.12). Catalysed by 2-C-methyl-D-erythritol 2,4-cyclodiphosphate synthase: GFH32_14580.
6. 2-C-Methyl-D-erythritol 2,4-cyclodiphosphate => 1-Hydroxy-2-methyl-2-butenyl 4-diphosphate. 2-C-Methyl-D-erythritol 2,4-cyclodiphosphate + 2 Reduced ferredoxin <=> 1-Hydroxy-2-methyl-2-butenyl 4-diphosphate + H2O + 2 Oxidized ferredoxin (R08689, EC 1.17.7.1). Catalysed by (E)-4-hydroxy-3-methylbut-2-enyl-diphosphate synthase: ispG (GFH32_14390). Alternatively: 1-Hydroxy-2-methyl-2-butenyl 4-diphosphate + H2O + Oxidized flavodoxin <=> 2-C-Methyl-D-erythritol 2,4-cyclodiphosphate + Reduced flavodoxin (R10859, EC 1.17.7.3). Catalysed by (E)-4-hydroxy-3-methylbut-2-enyl-diphosphate synthase: ispG.
7. 1-Hydroxy-2-methyl-2-butenyl 4-diphosphate => Isopentenyl diphosphate. 1-Hydroxy-2-methyl-2-butenyl 4-diphosphate + 2 Reduced ferredoxin + 2 H+ <=> Isopentenyl diphosphate + 2 Oxidized ferredoxin + H2O (R05884, EC 1.17.7.4). Catalysed by 4-hydroxy-3-methylbut-2-en-1-yl diphosphate reductase: GFH32_16720.
8. Isopentenyl diphosphate <=> Dimethylallyl diphosphate (R01123, EC 5.3.3.2). Catalysed by isopentenyl-diphosphate Delta-isomerase: GFH32_11250.

## C10-C20 isoprenoid biosynthesis, bacteria (module M00364, complete in this genome)
1. Dimethylallyl diphosphate + Isopentenyl diphosphate => Geranyl diphosphate. Dimethylallyl diphosphate + Isopentenyl diphosphate <=> Diphosphate + Geranyl diphosphate (R01658, EC 2.5.1.1). Catalysed by geranylgeranyl diphosphate synthase, type II: GFH32_14550.
2. Geranyl diphosphate + Isopentenyl diphosphate => trans,trans-Farnesyl diphosphate. Geranyl diphosphate + Isopentenyl diphosphate <=> Diphosphate + trans,trans-Farnesyl diphosphate (R02003, EC 2.5.1.10). Catalysed by geranylgeranyl diphosphate synthase, type II: GFH32_14550.
3. trans,trans-Farnesyl diphosphate + Isopentenyl diphosphate => Geranylgeranyl diphosphate. trans,trans-Farnesyl diphosphate + Isopentenyl diphosphate <=> Diphosphate + Geranylgeranyl diphosphate (R02061, EC 2.5.1.29). Catalysed by geranylgeranyl diphosphate synthase, type II: GFH32_14550.

## Further reactions
- Acetyl-CoA <=> Acetoacetyl-CoA. 2 Acetyl-CoA <=> CoA + Acetoacetyl-CoA (R00238, EC 2.3.1.9). Catalysed by acetyl-CoA C-acetyltransferase: GFH32_14790.
- trans-Anhydromevalonate 5-phosphate => Isopentenyl phosphate. trans-Anhydromevalonate 5-phosphate <=> Isopentenyl phosphate + CO2 (R12895, EC 4.1.1.126). Catalysed by flavin prenyltransferase: GFH32_06390.
- 1-Hydroxy-2-methyl-2-butenyl 4-diphosphate => Dimethylallyl diphosphate. Dimethylallyl diphosphate + 2 Oxidized ferredoxin + H2O <=> 1-Hydroxy-2-methyl-2-butenyl 4-diphosphate + 2 Reduced ferredoxin + 2 H+ (R08210, EC 1.17.7.4). Catalysed by 4-hydroxy-3-methylbut-2-en-1-yl diphosphate reductase: GFH32_16720.
- trans,trans-Farnesyl diphosphate => di-trans,poly-cis-Undecaprenyl diphosphate. trans,trans-Farnesyl diphosphate + 8 Isopentenyl diphosphate <=> di-trans,poly-cis-Undecaprenyl diphosphate + 8 Diphosphate (R06447, EC 2.5.1.31). Catalysed by undecaprenyl diphosphate synthase: GFH32_04765.
- trans,trans-Farnesyl diphosphate => all-trans-Octaprenyl diphosphate. trans,trans-Farnesyl diphosphate + 5 Isopentenyl diphosphate <=> all-trans-Octaprenyl diphosphate + 5 Diphosphate (R09248, EC 2.5.1.90). Catalysed by octaprenyl-diphosphate synthase: GFH32_02025.

## Compounds on the reference map, across all species
Pyruvate; Acetyl-CoA; D-Glyceraldehyde 3-phosphate; Isopentenyl diphosphate; Dimethylallyl diphosphate; Acetoacetyl-CoA; Geranyl diphosphate; Geranylgeranyl diphosphate; (S)-3-Hydroxy-3-methylglutaryl-CoA; (R)-Mevalonate; trans,trans-Farnesyl diphosphate; (R)-5-Phosphomevalonate; (2E,6E)-Farnesol; (R)-5-Diphosphomevalonate; all-trans-Hexaprenyl diphosphate; cis-1,4-Polyisoprene; 2-trans,6-trans-Farnesal; all-trans-Nonaprenyl diphosphate; all-trans-Octaprenyl diphosphate; all-trans-Heptaprenyl diphosphate; Protein C-terminal S-farnesyl-L-cysteine; di-trans,poly-cis-Undecaprenyl diphosphate; Protein C-terminal S-farnesyl-L-cysteine methyl ester; Phytyl diphosphate; ditrans,polycis-Polyprenyl diphosphate; Polyprenol; 2-C-Methyl-D-erythritol 4-phosphate; 4-(Cytidine 5'-diphospho)-2-C-methyl-D-erythritol; 2-Phospho-4-(cytidine 5'-diphospho)-2-C-methyl-D-erythritol; 1-Deoxy-D-xylulose 5-phosphate; 2-C-Methyl-D-erythritol 2,4-cyclodiphosphate; 1-Hydroxy-2-methyl-2-butenyl 4-diphosphate; Isoprene; 2-cis,6-trans-Farnesyl diphosphate; all-trans-Decaprenyl diphosphate; trans,octacis-Decaprenyl diphosphate; Farnesylcysteine; 2-cis,6-cis-Farnesyl diphosphate; tritrans,heptacis-Undecaprenyl diphosphate; trans,polycis-Polyprenyl diphosphate; S-Farnesyl protein; trans,trans-Farnesyl phosphate; Isopentenyl phosphate; (R)-Mevalonate 3-phosphate; (R)-Mevalonate 3,5-bisphosphate; trans-Anhydromevalonate 5-phosphate

## Modules complete in this genome
- C10-C20 isoprenoid biosynthesis, bacteria (M00364)
- C5 isoprenoid biosynthesis, non-mevalonate pathway (M00096)

## Related pathways
- Glycolysis / Gluconeogenesis; Ubiquinone and other terpenoid-quinone biosynthesis; Cysteine and methionine metabolism; Carotenoid biosynthesis
